Organism: Methanocalculus chunghsingensis. Proteins placed by automatic annotation (unreviewed entries).

Sub-pathway: D-ribose 5-phosphate from D-ribulose 5-phosphate (non-oxidative stage)
Step 1 of 1: ribose-5-phosphate isomerase (EC 5.3.1.6). Genes: rpiA (RJ53_10605, A0A8J7WBI9)
  aldehydo-D-ribose 5-phosphate = D-ribulose 5-phosphate [RHEA:14657]

Pathway: pentose phosphate pathway (carbohydrate degradation) in Methanocalculus chunghsingensis.
